Reactions with no subsystem in Kiloniella laminariae DSM 19542
Subsystem of EMBL GEMs Kiloniella laminariae DSM 19542, a genome-scale metabolic model of Kiloniella laminariae DSM 19542. It holds 23 reactions and 17 genes.

reaction | equation | compartment | EC | gene rule | PMID
ALCD3: Alcohol dehydrogenase (propanol) | NAD+ + 1-Propanol <=> H+ + NADH + Propanal | cytosol | 1.1.1.202 | WP_020593582.1 | -
ASR2: Arsenate reductase (thioredoxin) | Arsenate + Reduced thioredoxin => Arsenite + H2O + Oxidized thioredoxin | cytosol | 1.20.4.4 | WP_020592057.1 | -
CPPPGOAN2_1: Oxygen Independent coproporphyrinogen-III oxidase | 2 S-Adenosyl-L-methionine + Coproporphyrinogen III + 2 NADPH + 2 Ferredoxin (oxidized form 4:2) => 2 CO2 + 2 5'-Deoxyadenosine + 2 H+ + 2 L-Methionine + 2 NADP+ + Protoporphyrinogen IX + 2 Ferredoxin (reduced form 4:2) | cytosol | - | WP_020592034.1 | -
Growth: Biomass reaction | 0.000215957 10-Formyltetrahydrofolate + 0.497466 L-Alanine + 0.000215957 S-Adenosyl-L-methionine + 0.286451 L-Arginine + 0.233442 L-Asparagine + 0.233442 L-Aspartate + 52.4155 ATP + 0.00504062 Calcium + 0.00504062 Chloride + 0.000557809 CoA + 9.68419e-05 Co2+ + 0.129292 CTP + 0.000686609 Cu2+ + 0.0886878 L-Cysteine + 0.0253397 DATP + 0.0261638 DCTP + 0.0261638 DGTP + 0.0253397 DTTP + 0.000215957 FAD + 0.00650293 Fe2+ + 0.00756142 Fe3+ + 0.254849 L-Glutamine + 0.254849 L-Glutamate + 0.59329 Glycine + 0.208303 GTP + 47.0666 H2O + 0.0917461 L-Histidine + 0.281354 L-Isoleucine + 0.189029 Potassium + 0.436303 L-Leucine + 0.332324 L-Lysine + 0.148832 L-Methionine + 0.00840103 Magnesium + 0.000215957 5,10-Methylenetetrahydrofolate + 0.000669178 Mn2+ + 9.68419e-05 Menaquinol 8 + 0.00177318 NAD+ + 0.000432883 NADP+ + 0.179414 L-Phenylalanine + 0.214074 L-Proline + 0.000215957 Pyridoxal 5'-phosphate + 0.000215957 Riboflavin + 0.208977 L-Serine + 0.004201 Sulfate + 0.000215957 5,6,7,8-Tetrahydrofolate + 0.000215957 Thiamine diphosphate + 0.245675 L-Threonine + 0.0550478 L-Tryptophan + 0.133541 L-Tyrosine + 0.0968419 Undecaprenyl-diphospho-N-acetylmuramoyl-(N-acetylglucosamine)-L-ala-D-glu-meso-2,6-diaminopimeloyl-D-ala-D-ala + 0.139553 UTP + 0.409798 L-Valine + 0.000330231 Zinc => 52.2462 ADP + 52.2462 H+ + 52.242 Phosphate + 0.749462 Diphosphate | cytosol | - | - | -
CYSTS_2: Cystathionine b synthase | L-Homocysteine + L-Serine => H2O + L Cystathionine | cytosol | - | - | -
CYSTGL_1: Cystathionine g lyase | H2O + L Cystathionine => 2-Oxobutanoate + L-Cysteine + Ammonium | cytosol | - | WP_020593515.1 | -
CYSLY3: Cysteine lyase (nadph) | L-Cysteine + H+ + NADPH => L-Alanine + Hydrogen sulfide + NADP+ | cytosol | - | WP_020591354.1 | -
SCYSSL_1: SCYSSL | 2 Reduced glutathione + S-Sulfo-L-cysteine <=> L-Cysteine + Oxidized glutathione + H+ + Sulfite | cytosol | - | - | -
ECOAH5_2: 3 hydroxyacyl CoA dehydratase  3 hydroxydodecanoyl CoA | (S)-3-Hydroxydodecanoyl-CoA <=> H2O + Trans Dodec 2 enoyl CoA | cytosol | - | WP_020591896.1 | -
FLDO: NAD(P)H-flavin oxidoreductase | Reduced FMN + NADP+ => FMN + H+ + NADPH | cytosol | 1.5.1.39 | WP_020592474.1 | -
GRXR: Glutaredoxin reductase | Glutaredoxin (oxidized) + 2 Reduced glutathione => Glutaredoxin (reduced) + Oxidized glutathione | cytosol | 1.8.4.2 | WP_020591976.1 or WP_020593215.1 | -
HACD1_2: 3 hydroxyacyl CoA dehydrogenase  acetoacetyl CoA | Acetoacetyl-CoA + H+ + NADH <=> NAD+ + S 3 Hydroxybutyryl CoA | cytosol | - | WP_020592484.1 or WP_085954794.1 | -
ECOAH1_2: 3 hydroxyacyl CoA dehydratase  3 hydroxybutanoyl CoA | S 3 Hydroxybutyryl CoA <=> Crotonoyl-CoA + H2O | cytosol | - | WP_020591896.1 | -
KAT2: 3-ketoacyl-CoA thiolase | 3-Oxohexanoyl-CoA + CoA => Acetyl-CoA + Butanoyl-CoA | cytosol | 2.3.1.9 | WP_020592483.1 or WP_020593929.1 | -
HMGCOASi: Hydroxymethylglutaryl CoA synthase (ir) | Acetoacetyl-CoA + Acetyl-CoA + H2O => CoA + H+ + Hydroxymethylglutaryl CoA | cytosol | 2.3.3.10 | - | -
KAT3: 3-ketoacyl-CoA thiolase | 3-Oxooctanoyl-CoA + CoA => Acetyl-CoA + Hexanoyl-CoA (n-C6:0CoA) | cytosol | 2.3.1.9 | WP_020592483.1 | -
KAT4: 3-ketoacyl-CoA thiolase | 3-Oxodecanoyl-CoA + CoA => Acetyl-CoA + Octanoyl-CoA (n-C8:0CoA) | cytosol | 2.3.1.9 | WP_020592483.1 | -
KAT5: 3-ketoacyl-CoA thiolase | 3-Oxododecanoyl-CoA + CoA => Acetyl-CoA + Decanoyl-CoA (n-C10:0CoA) | cytosol | 2.3.1.9 | WP_020592483.1 | -
KAT6: 3-ketoacyl-CoA thiolase | 3-Oxotetradecanoyl-CoA + CoA => Acetyl-CoA + Dodecanoyl-CoA (n-C12:0CoA) | cytosol | 2.3.1.9 | WP_020592483.1 | -
KAT7: 3-ketoacyl-CoA thiolase | 3-Oxohexadecanoyl-CoA + CoA => Acetyl-CoA + Tetradecanoyl-CoA (n-C14:0CoA) | cytosol | 2.3.1.9 | WP_020592483.1 | -
PGK_1: Phosphoglycerate kinase | 3-Phospho-D-glyceroyl phosphate + ADP <=> 3-Phospho-D-glycerate + ATP | cytosol | - | WP_020592942.1 | -
PGM_1: Phosphoglycerate mutase | 3-Phospho-D-glycerate <=> D-Glycerate 2-phosphate | cytosol | 5.4.2.12 | WP_020592527.1 or WP_020593041.1 | -
SDPTAi: Succinyldiaminopimelate transaminase | L-Glutamate + N-Succinyl-2-L-amino-6-oxoheptanedioate => 2-Oxoglutarate + N-Succinyl-LL-2,6-diaminoheptanedioate | cytosol | 2.6.1.17 | WP_020594514.1 | -

Genes: WP_020593582.1, WP_020592057.1, WP_020592034.1, WP_020591354.1, WP_020593515.1, WP_020591896.1, WP_020592474.1, WP_020591976.1, WP_020593215.1, WP_020592484.1, WP_085954794.1, WP_020592483.1, WP_020593929.1, WP_020592942.1, WP_020592527.1, WP_020593041.1, WP_020594514.1